A KEGG organism pathway
Organism: Brettanomyces bruxellensis (Eukaryotes > Fungi > Ascomycetes > Pichiomycetes)
Genes are placed on KEGG's reference pathway by orthology. The organism may not use every step.

[Reaction sequence 1]
1) D-Fructose 6-phosphate => D-Glucosamine 6-phosphate. L-Glutamine + D-Fructose 6-phosphate <=> L-Glutamate + D-Glucosamine 6-phosphate (R00768, EC 2.6.1.16). Catalysed by glutamine---fructose-6-phosphate transaminase (isomerizing): GFA1 (BRETT_002046).
2) D-Glucosamine 6-phosphate => N-Acetyl-D-glucosamine 6-phosphate. Acetyl-CoA + D-Glucosamine 6-phosphate <=> CoA + N-Acetyl-D-glucosamine 6-phosphate (R02058, EC 2.3.1.4). Catalysed by glucosamine-phosphate N-acetyltransferase: BRETT_003142.
3) N-Acetyl-D-glucosamine 6-phosphate <=> N-Acetyl-alpha-D-glucosamine 1-phosphate (R08193, EC 5.4.2.3). Catalysed by phosphoacetylglucosamine mutase: BRETT_005278.
4) N-Acetyl-alpha-D-glucosamine 1-phosphate => UDP-N-acetyl-alpha-D-glucosamine. UTP + N-Acetyl-alpha-D-glucosamine 1-phosphate <=> Diphosphate + UDP-N-acetyl-alpha-D-glucosamine (R00416, EC 2.7.7.23). Catalysed by UDP-N-acetylglucosamine/UDP-N-acetylgalactosamine diphosphorylase: BRETT_000846.

[Reaction sequence 2]
1) alpha-D-Glucose => alpha-D-Glucose 6-phosphate. ATP + alpha-D-Glucose <=> ADP + alpha-D-Glucose 6-phosphate (R01786, EC 2.7.1.1). Catalysed by hexokinase: BRETT_003426, BRETT_003449, BRETT_004361, BRETT_004457.
2) alpha-D-Glucose 6-phosphate <=> D-Glucose 1-phosphate. D-Glucose 1-phosphate <=> alpha-D-Glucose 6-phosphate (R00959, EC 5.4.2.2). Catalysed by phosphoglucomutase: BRETT_001283, PGM2 (BRETT_003117).
3) D-Glucose 1-phosphate <=> UDP-glucose. UTP + D-Glucose 1-phosphate <=> Diphosphate + UDP-glucose (R00289, EC 2.7.7.9). Catalysed by UTP--glucose-1-phosphate uridylyltransferase: UGP1_1 (BRETT_004368), UGP1_2 (BRETT_004369).

[Reaction sequence 3]
1) D-Mannose => D-Mannose 6-phosphate. ATP + D-Mannose <=> ADP + D-Mannose 6-phosphate (R01326, EC 2.7.1.1). Catalysed by hexokinase: BRETT_003426, BRETT_003449, BRETT_004361, BRETT_004457.
2) D-Mannose 6-phosphate <=> D-Mannose 1-phosphate (R01818, EC 5.4.2.8). Catalysed by phosphomannomutase: PMM1 (BRETT_003672).
3) D-Mannose 1-phosphate <=> GDP-mannose. GTP + D-Mannose 1-phosphate <=> Diphosphate + GDP-mannose (R00885, EC 2.7.7.13). Catalysed by mannose-1-phosphate guanylyltransferase: MPG1 (BRETT_000425), BRETT_001237.

[Reaction sequence 4]
1) alpha-D-Galactose => alpha-D-Galactose 1-phosphate. ATP + alpha-D-Galactose <=> ADP + alpha-D-Galactose 1-phosphate (R01092, EC 2.7.1.6). Catalysed by galactokinase: BRETT_004066.
2) alpha-D-Galactose 1-phosphate <=> UDP-alpha-D-galactose. UDP-glucose + alpha-D-Galactose 1-phosphate <=> D-Glucose 1-phosphate + UDP-alpha-D-galactose (R00955, EC 2.7.7.12). Catalysed by UDPglucose--hexose-1-phosphate uridylyltransferase: GAL7 (BRETT_004067).

[Further reactions]
  N-Acetyl-alpha-D-galactosamine 1-phosphate <=> UDP-N-acetyl-D-galactosamine. UTP + N-Acetyl-alpha-D-galactosamine 1-phosphate <=> Diphosphate + UDP-N-acetyl-D-galactosamine (R10183, EC 2.7.7.83). Catalysed by UDP-N-acetylglucosamine/UDP-N-acetylgalactosamine diphosphorylase: BRETT_000846.
  D-Fructose 6-phosphate <=> D-Mannose 6-phosphate. D-Mannose 6-phosphate <=> D-Fructose 6-phosphate (R00772, EC 5.3.1.8). Catalysed by mannose-6-phosphate isomerase: BRETT_004864.
  UDP-glucose <=> UDP-alpha-D-galactose (R00291, EC 5.1.3.2). Catalysed by UDP-glucose 4-epimerase: BRETT_004065.
  UDP-N-acetyl-alpha-D-glucosamine => Chitin. UDP-N-acetyl-alpha-D-glucosamine + Chitin <=> UDP + Chitin (R02335, EC 2.4.1.16). Catalysed by chitin synthase: BRETT_001152, BRETT_003055, BRETT_004375, BRETT_004708.
  Chitin => N-Acetyl-D-glucosamine. Chitin + H2O <=> N-Acetyl-D-glucosamine + Chitin (R01206, EC 3.2.1.14). Catalysed by chitinase: BRETT_001484, BRETT_001598.
  N-Acetyl-D-glucosamine 6-phosphate => D-Glucosamine 6-phosphate. N-Acetyl-D-glucosamine 6-phosphate + H2O <=> D-Glucosamine 6-phosphate + Acetate (R02059, EC 3.5.1.25). Catalysed by N-acetylglucosamine-6-phosphate deacetylase: BRETT_003446.
  D-Glucosamine => D-Glucosamine 6-phosphate. ATP + D-Glucosamine <=> ADP + D-Glucosamine 6-phosphate (R01961, EC 2.7.1.1). Catalysed by hexokinase: BRETT_003426, BRETT_003449, BRETT_004361, BRETT_004457.
  Chitin => Chitosan. Chitin + n H2O <=> Chitosan + n Acetate (R02333, EC 3.5.1.41). Catalysed by chitin deacetylase: BRETT_001943.
  Chitin => Chitobiose. Chitin + H2O <=> Chitobiose + Chitin (R02334, EC 3.2.1.14). Catalysed by chitinase: BRETT_001484, BRETT_001598.
  Chitobiose => N-Acetyl-D-glucosamine. Chitobiose + H2O <=> 2 N-Acetyl-D-glucosamine (R00022, EC 3.2.1.52). Catalysed by beta-N-acetylhexosaminidase: BRETT_003447.
  alpha-D-Glucose 6-phosphate <=> beta-D-Fructose 6-phosphate (R02740, EC 5.3.1.9). Catalysed by glucose-6-phosphate isomerase: PGI1 (BRETT_000367).
  alpha-D-Glucose 6-phosphate <=> D-Fructose 6-phosphate (R13199, EC 5.3.1.9). Catalysed by glucose-6-phosphate isomerase: PGI1.
  D-Fructose => D-Fructose 6-phosphate. ATP + D-Fructose <=> ADP + D-Fructose 6-phosphate (R00760, EC 2.7.1.1). Catalysed by hexokinase: BRETT_003426, BRETT_003449, BRETT_004361, BRETT_004457.

[Other genes on the map]
  BRETT_005105: uncharacterized protein [K00326; EC 1.6.2.2]
  BRETT_000736: uncharacterized protein [K00326; EC 1.6.2.2]
  BRETT_003473: uncharacterized protein [K00326; EC 1.6.2.2]

Name of this pathway: Amino sugar and nucleotide sugar metabolism - Brettanomyces bruxellensis
KEGG pathway bbrx00520
Class: Metabolism > Glycan biosynthesis and metabolism

[Modules complete in this genome]
  UDP-Glc biosynthesis, Glc => UDP-Glc (M00549)
  UDP-Gal biosynthesis, Gal => UDP-Gal (M00554)
  UDP-GlcNAc biosynthesis, eukaryotes, Fru-6P => UDP-GlcNAc (M00892)
  GDP-Man biosynthesis, Man => GDP-Man (M01015)
  GDP-Man biosynthesis, Fru-6P => GDP-Man (M01000)
